# Lysine degradation - Actinoalloteichus fjordicus
KEGG pathway acad00310
Organism: Actinoalloteichus fjordicus (Prokaryotes > Bacteria > Actinomycetota > Actinoalloteichus)
Projected from a reference pathway through KEGG orthologs, so not all of it need apply to this organism.
Class: Metabolism > Amino acid metabolism

[Reactions]
  5-Oxopentanoate <=> Glutarate. 5-Oxopentanoate + NAD+ + H2O <=> Glutarate + NADH + H+ (R02401, EC 1.2.1.20). Catalysed by succinate-semialdehyde dehydrogenase / glutarate-semialdehyde dehydrogenase: UA74_11640.
  (S)-2-Hydroxyglutarate => 2-Oxoglutarate. (S)-2-Hydroxyglutarate + Quinone <=> 2-Oxoglutarate + Hydroquinone (R12217, EC 1.1.5.13). Catalysed by (S)-2-hydroxyglutarate dehydrogenase: UA74_00675.
  Glutaryl-CoA => Crotonoyl-CoA. Glutaryl-CoA + Electron-transferring flavoprotein <=> Crotonoyl-CoA + Reduced electron-transferring flavoprotein + CO2 (R02488, EC 1.3.8.6). Catalysed by glutaryl-CoA dehydrogenase: UA74_28885.
  Crotonoyl-CoA => (S)-3-Hydroxybutanoyl-CoA. (S)-3-Hydroxybutanoyl-CoA <=> Crotonoyl-CoA + H2O (R03026, EC 4.2.1.17). Catalysed by enoyl-CoA hydratase: UA74_06365.
  Acetoacetyl-CoA => Acetyl-CoA. 2 Acetyl-CoA <=> CoA + Acetoacetyl-CoA (R00238, EC 2.3.1.9). Catalysed by acetyl-CoA C-acetyltransferase: UA74_03840, UA74_07195.
  Enzyme N6-(dihydrolipoyl)lysine => Enzyme N6-(lipoyl)lysine. Enzyme N6-(dihydrolipoyl)lysine + NAD+ <=> Enzyme N6-(lipoyl)lysine + NADH + H+ (R07618, EC 1.8.1.4). Catalysed by dihydrolipoyl dehydrogenase: UA74_06120, UA74_25065.
  4-Trimethylammoniobutanal => 4-Trimethylammoniobutanoate. 4-Trimethylammoniobutanal + NAD+ + H2O <=> 4-Trimethylammoniobutanoate + NADH + H+ (R03283, EC 1.2.1.3). Catalysed by aldehyde dehydrogenase (NAD+): UA74_07955, UA74_13565, UA74_14380, UA74_27400.
